A KEGG organism pathway
Organism: Desulfobulbus oligotrophicus (Prokaryotes > Bacteria > Thermodesulfobacteriota > Desulfobulbus)
Genes are placed on KEGG's reference pathway by orthology. The organism may not use every step.

## Genes
  rnc (HP555_02340): ribonuclease III [K03685; EC 3.1.26.3]
  orn (HP555_06855): oligoribonuclease [K13288; EC 3.1.-.-]

Name of this pathway: Ribosome biogenesis in eukaryotes - Desulfobulbus oligotrophicus
KEGG pathway dog03008
Class: Genetic Information Processing > Translation

Ribosomes are the cellular factories responsible for making proteins. In eukaryotes, ribosome biogenesis involves the production and correct assembly of four rRNAs and about 80 ribosomal proteins. It requires hundreds of factors not present in the mature particle. In the absence of these proteins, ribosome biogenesis is stalled and cell growth is terminated even under optimal growth conditions. The primary pre-rRNA transcript is assembled into the 90S pre-ribosome, which contains both 40S and 60S assembly factors. Within this complex, the pre-rRNA is cleaved. pre-60S ribosomes are subjected to several sequential processing steps in the nucleoplasm involving numerous assembly intermediates before it is exported to the cytoplasm and matured into the 60S ribosomal subunit. The pre-40S ribosome is matured to the small ribosomal subunit in the cytoplasm by cleavage.
